One subsystem of Path2Models BMID000000141336, a genome-scale metabolic model of Ricinus communis: 1 reaction and 8 genes.
The model assigns no subsystems; reactions are grouped by the KEGG pathway of their KEGG reaction, so a group may be only a fragment of its pathway. Arrows are two-way because the pipeline did not curate directions.

- H(+) + malonyl-CoA(5-) + ADP + phosphate ⇌ acetyl-CoA(4-) + ATP + bicarbonate in the intracellular. Acetyl-CoA:carbon-dioxide ligase (ADP-forming) (EC 6.4.1.2), encoded by LOC8273441 [RCOM_0085190] or RCOM_0354800 or LOC8285053 [RCOM_0525570] or LOC8263032 [RCOM_1033990] or LOC8274267 [RCOM_1077760] or LOC8261849 [RCOM_1614630] or LOC8284571 [RCOM_1657380] or accD [RCOM_ORF00052].

Genes: LOC8273441, RCOM_0354800, LOC8285053, LOC8263032, LOC8274267, LOC8261849, LOC8284571, accD

Subsystem: Tetracycline biosynthesis